XMP biosynthesis via de novo pathway in Aurantiacibacter zhengii

Class: Purine metabolism. Proteins placed by automatic annotation (unreviewed entries).

Sub-pathway: XMP from IMP
Step 1 of 1: IMP dehydrogenase (EC 1.1.1.205). Genes: guaB (D2V07_01820, A0A418NWP6)
  IMP + NAD(+) + H2O = XMP + NADH + H(+) [RHEA:11708]
